Organism: Mucisphaera calidilacus. Proteins placed by automatic annotation (unreviewed entries).

Member: preQ1 synthase (EC 1.7.1.13). Genes: queF (Pan265_16980, A0A518BY11)
  7-aminomethyl-7-carbaguanine + 2 NADP(+) = 7-cyano-7-carbaguanine + 2 NADPH + 3 H(+) [RHEA:13409]
Member: tRNA-guanosine(34) preQ1 transglycosylase (EC 2.4.2.29). Genes: tgt (Pan265_05540, A0A518BUT4)
  7-aminomethyl-7-carbaguanine + guanosine(34) in tRNA = 7-aminomethyl-7-carbaguanosine(34) in tRNA + guanine [RHEA:24104]
Member: S-adenosylmethionine:tRNA ribosyltransferase-isomerase (EC 2.4.99.17). Genes: queA (Pan265_05960, A0A518BUX3)
  7-aminomethyl-7-carbaguanosine(34) in tRNA + S-adenosyl-L-methionine = epoxyqueuosine(34) in tRNA + adenine + L-methionine + 2 H(+) [RHEA:32155]

Pathway: tRNA-queuosine biosynthesis (trna modification) in Mucisphaera calidilacus.
